Exchange and demand reactions in Tepidiphilus margaritifer DSM 15129
Subsystem of EMBL GEMs Tepidiphilus margaritifer DSM 15129, a genome-scale metabolic model of Tepidiphilus margaritifer DSM 15129. It holds 124 reactions.

Boundary reactions, extracellular space, both ways: H2O; H+; 2-Phosphoglycolate; L-Leucine; 3-Methylbutanoic acid; 3-Oxoadipate; L-Alanine; Chloride; Acetoacetate; Acetaldehyde; Acetate; Phosphate; Ammonium; Adenine; Agmatine; L-Malate; L-Asparagine; D-Alanine; L-Glutamine; Glycine; L-Arginine; Maltose; Aerobactin minus Fe3; Aerobactin; Fe3+; L-Lysine; Ornithine; L-Aspartate; L-Phenylalanine; Potassium; L-Proline; Methanol; Butyrate (n-C4:0); Benzoate; Calcium; 1,5-Diaminopentane; Catechol; Citrate; Magnesium; Mn2+; Co2+; Zinc; Succinate; Formate; Oxalate; CO2; Cytosine; Cu2+; Cu+; O2; Diacetyl; Decanoate (n-C10:0); Dodecanoate (n-C12:0); D-Serine; Phosphoethanolamine KDO(2)-lipid (A); Hexadecanoate (n-C16:0); Hexadecenoate (n-C16:1); Octadecanoate (n-C18:0); Octadecenoate (n-C18:1); Tetradecanoate (n-C14:0); Ethanesulfonate; Ethanol; H2; Fe2+; Enterochelin; Fe-enterobactin; Ferrioxamine-E-fe; Ferrioxamine-E; D-Fructose; Fumarate; D-Glucose 1-phosphate; Sn-Glycero-3-phosphoethanolamine; D-Glucuronate; D-Glutamate; Glycerol 3-phosphate; Glycerol; 4-Amino-4-deoxy-L-arabinose modified core oligosaccharide lipid A (G. metallireducens, variant 1); Guanine; Hydrogen sulfide; Protoheme; L-Histidine; 4-Hydroxyphenylacetate; Hypoxanthine; Hexanoate (n-C6:0); Taurine; Isobutyrate; L-Isoleucine; Isethionic acid; D-Mannose 1-phosphate; L-Methionine; Molybdate; Methanesulfonate; Nicotinate; Nitrite; Nitrate; Oxaloacetate; Undecaprenyl diphosphate galactose-rhamnose-mannose-abequose-acetyl; Octanoate (n-C8:0); Orotate; Phenylacetic acid; (R)-Pantothenate; Propionate (n-C3:0); L-Prolinylglycine; Putrescine; Pyruvate; Sulfate; Urate; L-Valine; Spermidine; Sulfite; Sulfur; Thymine; Trimethylamine; Trimethylamine N-oxide; Toluene; Thiosulfate; Tetradecenoate (n-C14:1); Xanthosine.

Boundary reactions, cytosol, leaves the system: 2-Octaprenyl-6-hydroxyphenol; 4-Hydroxy-benzyl alcohol; 5'-deoxyribose; Bis-molybdopterin guanine dinucleotide; Lipoate (protein bound); Siroheme.